Organism: Oxobacter pfennigii. Proteins placed by automatic annotation (unreviewed entries).

Member: purine-nucleoside phosphorylase (EC 2.4.2.1). Genes: OXPF_23590 (A0A0P8X0B3)
  a purine D-ribonucleoside + phosphate = a purine nucleobase + alpha-D-ribose 1-phosphate [RHEA:19805]

Pathway: purine nucleoside salvage (purine metabolism) in Oxobacter pfennigii.
